L-serine biosynthesis in Pelistega indica

Class: Amino-acid biosynthesis. Proteins placed by automatic annotation (unreviewed entries).

Sub-pathway: L-serine from 3-phospho-D-glycerate
Step 1 of 3: phosphoglycerate dehydrogenase (EC 1.1.1.95); 2-oxoglutarate reductase (EC 1.1.1.399). Genes: V757_08680 (V8FZN9)
  (2R)-3-phosphoglycerate + NAD(+) = 3-phosphooxypyruvate + NADH + H(+) [RHEA:12641]
  (R)-2-hydroxyglutarate + NAD(+) = 2-oxoglutarate + NADH + H(+) [RHEA:49612]
Step 3 of 3: phosphoserine phosphatase (EC 3.1.3.3). Genes: V757_05345 (V8G6Y1)
  O-phospho-L-serine + H2O = L-serine + phosphate [RHEA:21208]
  O-phospho-D-serine + H2O = D-serine + phosphate [RHEA:24873]
